L-methionine biosynthesis via salvage pathway in Anabaena cylindrica PCC 7122

Class: Amino-acid biosynthesis. Proteins placed by automatic annotation (unreviewed entries).

Sub-pathway: S-methyl-5-thio-alpha-D-ribose 1-phosphate from S-methyl-5'-thioadenosine (phosphorylase route)
Step 1 of 1: S-methyl-5'-thioadenosine phosphorylase (EC 2.4.2.28). Genes: mtnP (Anacy_2699, K9ZG16)
  S-methyl-5'-thioadenosine + phosphate = 5-(methylsulfanyl)-alpha-D-ribose 1-phosphate + adenine [RHEA:11852]

Sub-pathway: L-methionine from S-methyl-5-thio-alpha-D-ribose 1-phosphate
Step 1 of 6: S-methyl-5-thioribose-1-phosphate isomerase (EC 5.3.1.23). Genes: mtnA (Anacy_0101, K9Z983)
  5-(methylsulfanyl)-alpha-D-ribose 1-phosphate = 5-(methylsulfanyl)-D-ribulose 1-phosphate [RHEA:19989]
